Cell wall biosynthesis in Staphylococcus haemolyticus R1P1
Subsystem of AGORA2 Staphylococcus haemolyticus R1P1, a genome-scale metabolic model of Staphylococcus haemolyticus R1P1, version 2.01. It holds 82 reactions and 47 genes.

- dTDP-4-amino-4,6-dideoxy-D-galactose <-> dTDP-3-oxo-4,6-dideoxy-D-glucose + Ammonium in the cytosol. dTDP-4-amino-4,6-dideoxy-D-glucose ammonia-lyase(dTDP-3-oxo-4,6-dideoxy-D-glucose-forming), encoded by WP_016931320.1 or O5S_RS0110220.
- CMP + 2 H+ + Plasmenylethanolamine <-> 1-Alkenyl-2-acylglycerol + CDP-ethanolamine(1-) in the cytosol. R07384, encoded by O5S_RS0102155 or mraY.
- N-Acetyl-beta-D-mannosaminyl-1,4-N-acetyl-D- glucosaminyldiphosphoundecaprenol + 45 CDPglycerol <-> 45 CMP + 45 H+ + Prenol-45n teichoic acid in the cytosol. CDP-glycerol polyglycerophosphate glycerophosphotransferase, encoded by O5S_RS0104390 and O5S_RS0100600.
- 45 D-alanine + 45 ATP + Prenol-45n teichoic acid -> 45 AMP + 45 H2O + 45 Diphosphate + Prenol-45n teichoic acid-alanine substituted in the cytosol. D-alanine-polyphosphoribitol ligase, encoded by O5S_RS0110555 and O5S_RS0110570 and (O5S_RS0110560 or dltC) and O5S_RS0110565.
- Peptidoglycan polymer (n-1 subunits) + Prenol-45n teichoic acid-alanine substituted <-> glycerol teichoic acid (n=45), linked, D-ala substituted + Undecaprenyl phosphate in the cytosol. Teichoic acid D-alanine substituted export, encoded by (O5S_RS0110950 or O5S_RS0104380) and (O5S_RS0110945 or O5S_RS0104385).
- UDP-N-acetyl-alpha-D-glucosamine(2-) + Undecaprenyl phosphate -> UMP + Undecaprenyl diphospho N-acetyl-glucosamine in the cytosol. UDP-N-acetylglucosamine:undecaprenylphosphate N-acetylglucosamine -1-phosphate transferase (EC 2.7.8.33), encoded by O5S_RS0105435.
- H2O + 30 UDP-N-acetyl-D-galactosamine(2-) + 30 UDPglucose <-> minor teichoic acid (acetylgalactosamine glucose phosphate, n=30) + 30 UDP + 30 UMP in the cytosol. Minor teichoic acid synthesis (n=30), no gene assigned.
- UDP-N-acetylmuramoyl-L-alanyl-gamma-D-glutamyl-L-lysyl-D-alanyl-D-alanine + Undecaprenyl phosphate -> Undecaprenyl-diphospho-N-acetylmuramoyl-L-alanyl-gamma-D-glutamyl-L-lysyl-D-alanyl-D-alanine + UMP in the cytosol. phospho-N-acetylmuramoyl-pentapeptide-transferase (gamma-glutamate) (EC 2.7.8.13), encoded by O5S_RS0102155 or mraY.
- Undecaprenyl phosphate + UDP-N-acetylmuramoyl-L-alanyl-D-glutamyl-meso-2,6-diaminopimeloyl-D-alanyl-D-alanine -> Undecaprenyl-diphospho-N-acetylmuramoyl-L-alanyl-D-glutamyl-meso-2,6-diaminopimeloyl-D-alanyl-D-alanine + UMP in the cytosol. phospho-N-acetylmuramoyl-pentapeptide-transferase (meso-2,6-diaminopimelate) (EC 2.7.8.13), encoded by mraY or O5S_RS0102155.
- UDP-N-acetyl-alpha-D-glucosamine(2-) + Undecaprenyl-diphospho-N-acetylmuramoyl-L-alanyl-D-glutamyl-meso-2,6-diaminopimeloyl-D-alanyl-D-alanine -> H+ + Undecaprenyl-diphospho-N-acetylmuramoyl-(N-acetylglucosamine)-L-ala-D-glu-meso-2,6-diaminopimeloyl-D-ala-D-ala + UDP in the cytosol. UDP-N-acetylglucosamine-N-acetylmuramyl-(pentapeptide)pyrophosphoryl-undecaprenol N-acetylglucosamine transferase (EC 2.4.1.227), no gene assigned.
- ATP + Ammonium + Undecaprenyl-diphospho-N-acetylmuramoyl-(N-acetylglucosamine)-L-ala-D-glu-meso-2,6-diaminopimeloyl-D-ala-D-ala -> ADP + H+ + phosphate + Undecaprenyl-diphospho-N-acetylmuramoyl-(N-acetylglucosamine)-L-alanyl-D-glutaminyl-meso-2,6-diaminopimeloyl-D-alanyl-D-alanine in the cytosol. glutamine synthetase (uaagmda) (EC 6.3.1.2), encoded by O5S_RS0106365.
- Peptidoglycan polymer (n-1 subunits) + H+ + Undecaprenyl-diphospho-N-acetylmuramoyl-(N-acetylglucosamine)-L-ala-D-glu-meso-2,6-diaminopimeloyl-D-ala-D-ala -> Peptidoglycan polymer (n subunits) + CO2 + Undecaprenyl diphosphate in the cytosol. Peptidoglycan subunit synthesis, encoded by O5S_RS0103420 or O5S_RS0109140 or O5S_RS0100345.
- H2O + Undecaprenyl diphosphate -> H+ + phosphate + Undecaprenyl phosphate in the cytosol. undecaprenyl-diphosphatase (EC 3.6.1.27), encoded by O5S_RS0104615 or EQ029_RS10240.
- Peptidoglycan polymer (n-1 subunits) + Prenol-45n teichoic acid-glucose substituted <-> glycerol teichoic acid (n=45), linked, glucose substituted + Undecaprenyl phosphate in the cytosol. Teichoic acid glucose substituted export, encoded by (O5S_RS0104380 or O5S_RS0110950) and (O5S_RS0110945 or O5S_RS0104385).
- Peptidoglycan polymer (n-1 subunits) + Prenol-45n teichoic acid <-> glycerol teichoic acid (n=45), linked, unsubstituted + Undecaprenyl phosphate in the cytosol. Teichoic acid unsubstituted export, encoded by (O5S_RS0104385 or O5S_RS0110945) and (O5S_RS0104380 or O5S_RS0110950).
- Prenol-45n teichoic acid + 45 UDPglucose <-> 45 H+ + Prenol-45n teichoic acid-glucose substituted + 45 UDP in the cytosol. Polyglycerol-phosphate alpha-glucosyltransferase, encoded by WP_016931415.1 or O5S_RS0111800 or O5S_RS0104415 or O5S_RS0111820.
- Ethanolamine -> Acetaldehyde + Ammonium in the cytosol. Ethanolamine ammonia-lyase (EC 4.3.1.7), encoded by O5S_RS0105935 or WP_011275349.1.
- Acetyl-CoA + D-Glucosamine 1-phosphate -> N-Acetyl-D-glucosamine 1-phosphate + CoA + H+ in the cytosol. glucosamine-1-phosphate N-acetyltransferase (EC 2.3.1.157), encoded by 1134914.3.1866_5_4.peg.
- ATP + Ammonium + Undecaprenyl-diphospho-N-acetylmuramoyl-(N-acetylglucosamine)-L-alanyl-D-glutamyl-L-lysyl-D-alanyl-D-alanine -> ADP + H+ + phosphate + Undecaprenyl-diphospho-N-acetylmuramoyl-(N-acetylglucosamine)-L-alanyl-D-glutaminyl-L-lysyl-D-alanyl-D-alanine in the cytosol. glutamine synthetase (uaaAgld) (EC 6.3.1.2), encoded by O5S_RS0106365.
- ATP + Ammonium + Undecaprenyl-diphospho-N-acetylmuramoyl-(N-acetylglucosamine)-L-alanyl-gamma-D-glutamyl-L-lysyl-D-alanyl-D-alanine -> ADP + H+ + phosphate + Undecaprenyl-diphospho-N-acetylmuramoyl-(N-acetylglucosamine)-L-alanyl-D-isoglutaminyl-L-lysyl-D-alanyl-D-alanine in the cytosol. glutamine synthetase (uaaGgla) (EC 6.3.1.2), encoded by O5S_RS0106365.
- Glycerol 3-phosphate + fa6coa,Iso-C16:0 CoA Isohexadecanoyl-CoA <-> 1-hexadecanoyl-sn-glycerol 3-phosphate + CoA in the cytosol. Hexadecanoyl(palmitoyl)-glycerol-3-phosphate O-acyltransferase, encoded by plsY or (O5S_RS0101915 and O5S_RS0106595).
- 1,2-Diisoheptadecanoyl-sn-glycerol + UDPglucose <-> H+ + Monoglucosyl-1,2 diisoheptadecanoylglycerol + UDP in the cytosol. isoheptadecanoyl-UDP-glucosyltransferase (monoglucosyl), encoded by O5S_RS0110045.
- Monoglucosyl-1,2 diisoheptadecanoylglycerol + UDPglucose <-> Diglucosyl-1,2 diisoheptadecanoylglycerol + H+ + UDP in the cytosol. isoheptadecanoyl-UDP-glucosyltransferase (diglucosyl), encoded by O5S_RS0110045.
- 24 CDPglycerol + Diglucosyl-1,2 diisoheptadecanoylglycerol <-> 24 CMP + 24 H+ + Isoheptadecanoyllipoteichoic acid (n=24), linked, unsubstituted in the cytosol. isoheptadecanoyl-lipoteichoic acid synthesis (n=24), linked, unsubstituted (EC 2.7.8.12), encoded by O5S_RS0100600.
- Isoheptadecanoyllipoteichoic acid (n=24), linked, unsubstituted + 24 UDPglucose <-> 24 H+ + Isoheptadecanoyllipoteichoic acid (n=24), linked, glucose substituted + 24 UDP in the cytosol. Isoheptadecanoyl-lipoteichoic acid synthesis n=24 linked glucose substituted, encoded by O5S_RS0111800 or WP_016931415.1 or O5S_RS0104415 or O5S_RS0111820.
- 24 D-alanine + 24 ATP + Isoheptadecanoyllipoteichoic acid (n=24), linked, unsubstituted -> 24 AMP + 24 H2O + Isoheptadecanoyllipoteichoic acid (n=24), linked, D-alanine substituted + 24 Diphosphate in the cytosol. Isoheptadecanoyl-lipoteichoic acid synthesis n=24 unlinked D-alanine substituted, encoded by O5S_RS0110555.
- Isoheptadecanoyllipoteichoic acid (n=24), linked, unsubstituted + 24 UDP-N-acetyl-alpha-D-glucosamine(2-) <-> 24 H+ + Isoheptadecanoyllipoteichoic acid (n=24), linked, N-acetyl-D-glucosamine + 24 UDP in the cytosol. isoheptadecanoyl-lipoteichoic acid synthesis (n=24), linked, N-acetylglucosamine substituted (EC 2.7.8.-), encoded by O5S_RS0105435.
- 1,2-Diisopentadecanoyl-sn-glycerol + UDPglucose <-> H+ + Monoglucosyl-1,2 diisopentadecanoylglycerol + UDP in the cytosol. isopentadecanoyl-UDP-glucosyltransferase (monoglucosyl), encoded by O5S_RS0110045.
- Monoglucosyl-1,2 diisopentadecanoylglycerol + UDPglucose <-> Diglucosyl-1,2 diisopentadecanoylglycerol + H+ + UDP in the cytosol. isopentadecanoyl-UDP-glucosyltransferase (diglucosyl), encoded by O5S_RS0110045.
- 24 CDPglycerol + Diglucosyl-1,2 diisopentadecanoylglycerol <-> 24 CMP + 24 H+ + Isopentadecanoyllipoteichoic acid (n=24), linked, unsubstituted in the cytosol. isopentadecanoyl-lipoteichoic acid synthesis (n=24), linked, unsubstituted (EC 2.7.8.12), encoded by O5S_RS0100600.
- Isopentadecanoyllipoteichoic acid (n=24), linked, unsubstituted + 24 UDPglucose <-> 24 H+ + Isopentadecanoyllipoteichoic acid (n=24), linked, glucose substituted + 24 UDP in the cytosol. Isopentadecanoyl-lipoteichoic acid synthesis n=24 linked glucose substituted, encoded by O5S_RS0111800 or WP_016931415.1 or O5S_RS0111820 or O5S_RS0104415.
- 24 D-alanine + 24 ATP + Isopentadecanoyllipoteichoic acid (n=24), linked, unsubstituted -> 24 AMP + 24 H2O + Isopentadecanoyllipoteichoic acid (n=24), linked, D-alanine substituted + 24 Diphosphate in the cytosol. Isopentadecanoyl-lipoteichoic acid synthesis n=24 unlinked D-alanine substituted, encoded by O5S_RS0110555.
- Isopentadecanoyllipoteichoic acid (n=24), linked, unsubstituted + 24 UDP-N-acetyl-alpha-D-glucosamine(2-) <-> 24 H+ + Isopentadecanoyllipoteichoic acid (n=24), linked, N-acetyl-D-glucosamine + 24 UDP in the cytosol. isopentadecanoyl-lipoteichoic acid synthesis (n=24), linked, N-acetylglucosamine substituted (EC 2.7.8.-), encoded by O5S_RS0105435.
- 1,2-Diisotetradecanoyl-sn-glycerol + UDPglucose <-> H+ + Monoglucosyl-1,2 diisotetradecanoylglycerol + UDP in the cytosol. isotetradecanoyl-UDP-glucosyltransferase (monoglucosyl), encoded by O5S_RS0110045.
- Monoglucosyl-1,2 diisotetradecanoylglycerol + UDPglucose <-> Diglucosyl-1,2 diisotetradecanoylglycerol + H+ + UDP in the cytosol. isotetradecanoyl-UDP-glucosyltransferase (diglucosyl), encoded by O5S_RS0110045.
- 24 CDPglycerol + Diglucosyl-1,2 diisotetradecanoylglycerol <-> 24 CMP + 24 H+ + Isotetradecanoyllipoteichoic acid (n=24), linked, unsubstituted in the cytosol. isotetradecanoyl-lipoteichoic acid synthesis (n=24), linked, unsubstituted (EC 2.7.8.12), encoded by O5S_RS0100600.
- Isotetradecanoyllipoteichoic acid (n=24), linked, unsubstituted + 24 UDPglucose <-> 24 H+ + Isotetradecanoyllipoteichoic acid (n=24), linked, glucose substituted + 24 UDP in the cytosol. Isotetradecanoyl-lipoteichoic acid synthesis n=24 linked glucose substituted, encoded by WP_016931415.1 or O5S_RS0111800 or O5S_RS0111820 or O5S_RS0104415.
- 24 D-alanine + 24 ATP + Isotetradecanoyllipoteichoic acid (n=24), linked, unsubstituted -> 24 AMP + 24 H2O + Isotetradecanoyllipoteichoic acid (n=24), linked, D-alanine substituted + 24 Diphosphate in the cytosol. Isotetradecanoyl-lipoteichoic acid synthesis n=24 unlinked D-alanine substituted, encoded by O5S_RS0110555.
- Isotetradecanoyllipoteichoic acid (n=24), linked, unsubstituted + 24 UDP-N-acetyl-alpha-D-glucosamine(2-) <-> 24 H+ + Isotetradecanoyllipoteichoic acid (n=24), linked, N-acetyl-D-glucosamine + 24 UDP in the cytosol. isotetradecanoyl-lipoteichoic acid synthesis (n=24), linked, N-acetylglucosamine substituted (EC 2.7.8.-), encoded by O5S_RS0105435.
- 1,2-Diisohexadecanoyl-sn-glycerol + UDPglucose <-> H+ + Monoglucosyl-1,2 diisohexadecanoylglycerol + UDP in the cytosol. isohexadecanoyl-UDP-glucosyltransferase (monoglucosyl), encoded by O5S_RS0110045.
- Monoglucosyl-1,2 diisohexadecanoylglycerol + UDPglucose <-> Diglucosyl-1,2 diisohexadecanoylglycerol + H+ + UDP in the cytosol. isohexadecanoyl-UDP-glucosyltransferase (diglucosyl), encoded by O5S_RS0110045.
- 24 CDPglycerol + Diglucosyl-1,2 diisohexadecanoylglycerol <-> 24 CMP + 24 H+ + Isohexadecanoyllipoteichoic acid (n=24), linked, unsubstituted in the cytosol. isohexadecanoyl-lipoteichoic acid synthesis (n=24), linked, unsubstituted (EC 2.7.8.12), encoded by O5S_RS0100600.
- Isohexadecanoyllipoteichoic acid (n=24), linked, unsubstituted + 24 UDPglucose <-> 24 H+ + Isohexadecanoyllipoteichoic acid (n=24), linked, glucose substituted + 24 UDP in the cytosol. Isohexadecanoyl-lipoteichoic acid synthesis n=24 linked glucose substituted, encoded by WP_016931415.1 or O5S_RS0111800 or O5S_RS0104415 or O5S_RS0111820.
- 24 D-alanine + 24 ATP + Isohexadecanoyllipoteichoic acid (n=24), linked, unsubstituted -> 24 AMP + 24 H2O + Isohexadecanoyllipoteichoic acid (n=24), linked, D-alanine substituted + 24 Diphosphate in the cytosol. Isohexadecanoyl-lipoteichoic acid synthesis n=24 unlinked D-alanine substituted, encoded by O5S_RS0110555.
- Isohexadecanoyllipoteichoic acid (n=24), linked, unsubstituted + 24 UDP-N-acetyl-alpha-D-glucosamine(2-) <-> 24 H+ + Isohexadecanoyllipoteichoic acid (n=24), linked, N-acetyl-D-glucosamine + 24 UDP in the cytosol. isohexadecanoyl-lipoteichoic acid synthesis (n=24), linked, N-acetylglucosamine substituted (EC 2.7.8.-), encoded by O5S_RS0105435.
- 1,2-Diacyl-sn-glycerol (ditetradecanoyl, n-C14:0) + UDPglucose <-> H+ + Monoglucosyl-1,2 dimyristoylglycerol + UDP in the cytosol. Myristoyl-UDP-glucosyltransferase monoglucosyl, encoded by O5S_RS0110045.
- Monoglucosyl-1,2 dimyristoylglycerol + UDPglucose <-> Diglucosyl-1,2 dimyristoylglycerol + H+ + UDP in the cytosol. Myristoyl-UDP-glucosyltransferase diglucosyl, encoded by O5S_RS0110045.
- 24 CDPglycerol + Diglucosyl-1,2 dimyristoylglycerol <-> 24 CMP + 24 H+ + Myristoyllipoteichoic acid (n=24), linked, unsubstituted in the cytosol. myristoyl-lipoteichoic acid synthesis (n=24), linked, unsubstituted (EC 2.7.8.12), encoded by O5S_RS0100600.
- Myristoyllipoteichoic acid (n=24), linked, unsubstituted + 24 UDPglucose <-> 24 H+ + Myristoyllipoteichoic acid (n=24), linked, glucose substituted + 24 UDP in the cytosol. Myristoyl-lipoteichoic acid synthesis n=24 linked glucose substituted, encoded by WP_016931415.1 or O5S_RS0111800 or O5S_RS0111820 or O5S_RS0104415.
- 24 D-alanine + 24 ATP + Myristoyllipoteichoic acid (n=24), linked, unsubstituted -> 24 AMP + 24 H2O + Myristoyllipoteichoic acid (n=24), linked, D-alanine substituted + 24 Diphosphate in the cytosol. Myristoyl-lipoteichoic acid synthesis n=24 unlinked D-alanine substituted, encoded by O5S_RS0110555.
- Myristoyllipoteichoic acid (n=24), linked, unsubstituted + 24 UDP-N-acetyl-alpha-D-glucosamine(2-) <-> 24 H+ + Myristoyllipoteichoic acid (n=24), linked, N-acetyl-D-glucosamine + 24 UDP in the cytosol. myristoyl-lipoteichoic acid synthesis (n=24), linked, N-acetylglucosamine substituted (EC 2.7.8.-), encoded by O5S_RS0105435.
- D-Glucosamine 1-phosphate <-> D-Glucosamine 6-phosphate in the cytosol. phosphoglucosamine mutase (EC 5.4.2.10), encoded by 1134914.3.178_3.peg or 1134914.3.2272_3.peg.
- 1,2-Diacyl-sn-glycerol (dihexadecanoyl, n-C16:0) + UDPglucose <-> H+ + Monoglucosyl-1,2 dipalmitoylglycerol + UDP in the cytosol. Palmitoyl-UDP-glucosyltransferase monoglucosyl, encoded by O5S_RS0110045.
- Monoglucosyl-1,2 dipalmitoylglycerol + UDPglucose <-> Diglucosyl-1,2 dipalmitoylglycerol + H+ + UDP in the cytosol. Palmitoyl-UDP-glucosyltransferase diglucosyl, encoded by O5S_RS0110045.
- 24 CDPglycerol + Diglucosyl-1,2 dipalmitoylglycerol <-> 24 CMP + 24 H+ + Palmitoyllipoteichoic acid (n=24), linked, unsubstituted in the cytosol. palmitoyl-lipoteichoic acid synthesis (n=24), linked, unsubstituted (EC 2.7.8.12), encoded by O5S_RS0100600.
- Palmitoyllipoteichoic acid (n=24), linked, unsubstituted + 24 UDPglucose <-> 24 H+ + Palmitoyllipoteichoic acid (n=24), linked, glucose substituted + 24 UDP in the cytosol. Palmitoyl-lipoteichoic acid synthesis n=24 linked glucose substituted, encoded by O5S_RS0111800 or WP_016931415.1 or O5S_RS0104415 or O5S_RS0111820.
- 24 D-alanine + 24 ATP + Palmitoyllipoteichoic acid (n=24), linked, unsubstituted -> 24 AMP + 24 H2O + Palmitoyllipoteichoic acid (n=24), linked, D-alanine substituted + 24 Diphosphate in the cytosol. Palmitoyl-lipoteichoic acid synthesis n=24 unlinked D-alanine substituted, encoded by O5S_RS0110555.
- Palmitoyllipoteichoic acid (n=24), linked, unsubstituted + 24 UDP-N-acetyl-alpha-D-glucosamine(2-) <-> 24 H+ + Palmitoyllipoteichoic acid (n=24), linked, N-acetyl-D-glucosamine + 24 UDP in the cytosol. palmitoyl-lipoteichoic acid synthesis (n=24), linked, N-acetylglucosamine substituted (EC 2.7.8.-), encoded by O5S_RS0105435.
- Glycerol 3-phosphate + Stearoyl-CoA (n-C18:0CoA) -> 1-octadecanoyl-sn-glycerol 3-phosphate + CoA in the cytosol. Stearoyl-glycerol-3-phosphate O-acyltransferase, encoded by plsY or (O5S_RS0101915 and O5S_RS0106595).
- 1,2-Diacyl-sn-glycerol (dioctadecanoyl, n-C18:0) + UDPglucose -> H+ + Monoglucosyl-1,2 distearoylglycerol + UDP in the cytosol. Stearoyl-UDP-glucosyltransferase monoglucosyl, encoded by O5S_RS0110045.
- Monoglucosyl-1,2 distearoylglycerol + UDPglucose -> Diglucosyl-1,2 distearoylglycerol + H+ + UDP in the cytosol. Stearoyl-UDP-glucosyltransferase diglucosyl, encoded by O5S_RS0110045.
- 24 CDPglycerol + Diglucosyl-1,2 distearoylglycerol <-> 24 CMP + 24 H+ + Stearoyllipoteichoic acid (n=24), linked, unsubstituted in the cytosol. stearoyl-lipoteichoic acid synthesis (n=24), linked, unsubstituted (EC 2.7.8.12), encoded by O5S_RS0100600.
- Stearoyllipoteichoic acid (n=24), linked, unsubstituted + 24 UDPglucose <-> 24 H+ + Stearoyllipoteichoic acid (n=24), linked, glucose substituted + 24 UDP in the cytosol. Stearoyl-lipoteichoic acsd synthesis n=24 linked glucose substituted, encoded by O5S_RS0111820 or O5S_RS0104415 or WP_016931415.1 or O5S_RS0111800.
- 24 D-alanine + 24 ATP + Stearoyllipoteichoic acid (n=24), linked, unsubstituted -> 24 AMP + 24 H2O + 24 Diphosphate + Stearoyllipoteichoic acid (n=24), linked, D-alanine substituted in the cytosol. Stearoyl-lipoteichoic acid synthesis n=24 unlinked D-alanine substituted, encoded by O5S_RS0110555.
- Stearoyllipoteichoic acid (n=24), linked, unsubstituted + 24 UDP-N-acetyl-alpha-D-glucosamine(2-) <-> 24 H+ + Stearoyllipoteichoic acid (n=24), linked, N-acetyl-D-glucosamine + 24 UDP in the cytosol. stearoyl-lipoteichoic acid synthesis (n=24), linked, N-acetylglucosamine substituted (EC 2.7.8.-), encoded by O5S_RS0105435.
- Glycerol 3-phosphate + Tetradecanoyl-CoA (n-C14:0CoA) <-> 1-tetradecanoyl-sn-glycerol 3-phosphate + CoA in the cytosol. Tetradecanoyl-CoA(myristoyl)-glycerol-3-phosphate O-acyltransferase, encoded by plsY or (O5S_RS0106595 and O5S_RS0101915).
- 24 CDPglycerol + Diglucosyl-1,2 dianteisopentadecanoylglycerol <-> Anteisopentadecanoyllipoteichoic acid (n=24), linked, unsubstituted + 24 CMP + 24 H+ in the cytosol. anteisopentadecanoyl-lipoteichoic acid synthesis (n=24), linked, unsubstituted (EC 2.7.8.12), encoded by O5S_RS0100600.
- Anteisopentadecanoyllipoteichoic acid (n=24), linked, unsubstituted + 24 UDPglucose <-> Anteisopentadecanoyllipoteichoic acid (n=24), linked, glucose substituted + 24 H+ + 24 UDP in the cytosol. Anteisopentadecanoyl-lipoteichoic acid synthesis n=24 linked glucose substituted, encoded by O5S_RS0111820 or O5S_RS0104415 or O5S_RS0111800 or WP_016931415.1.
- Anteisopentadecanoyllipoteichoic acid (n=24), linked, unsubstituted + 24 D-alanine + 24 ATP -> Anteisopentadecanoyllipoteichoic acid (n=24), linked, D-alanine substituted + 24 AMP + 24 H2O + 24 Diphosphate in the cytosol. Anteisopentadecanoyl-lipoteichoic acid synthesis n=24 unlinked D-alanine substituted, encoded by O5S_RS0110555.
- Anteisopentadecanoyllipoteichoic acid (n=24), linked, unsubstituted + 24 UDP-N-acetyl-alpha-D-glucosamine(2-) <-> Anteisopentadecanoyllipoteichoic acid (n=24), linked, N-acetyl-D-glucosamine + 24 H+ + 24 UDP in the cytosol. anteisopentadecanoyl-lipoteichoic acid synthesis (n=24), linked, N-acetylglucosamine substituted (EC 2.7.8.-), encoded by O5S_RS0105435.
- 24 CDPglycerol + Diglucosyl-1,2 dianteisoheptadecanoylglycerol <-> Anteisoheptadecanoyllipoteichoic acid (n=24), linked, unsubstituted + 24 CMP + 24 H+ in the cytosol. anteisoheptadecanoyl-lipoteichoic acid synthesis (n=24), linked, unsubstituted (EC 2.7.8.12), encoded by O5S_RS0100600.
- Anteisoheptadecanoyllipoteichoic acid (n=24), linked, unsubstituted + 24 UDPglucose <-> Anteisoheptadecanoyllipoteichoic acid (n=24), linked, glucose substituted + 24 H+ + 24 UDP in the cytosol. Anteisoheptadecanoyl-lipoteichoic acid synthesis n=24 linked glucose substituted, encoded by O5S_RS0111800 or WP_016931415.1 or O5S_RS0104415 or O5S_RS0111820.
- Anteisoheptadecanoyllipoteichoic acid (n=24), linked, unsubstituted + 24 D-alanine + 24 ATP -> Anteisoheptadecanoyllipoteichoic acid (n=24), linked, D-alanine substituted + 24 AMP + 24 H2O + 24 Diphosphate in the cytosol. Anteisoheptadecanoyl-lipoteichoic acid synthesis n=24 unlinked D-alanine substituted, encoded by O5S_RS0110555.
- Anteisoheptadecanoyllipoteichoic acid (n=24), linked, unsubstituted + 24 UDP-N-acetyl-alpha-D-glucosamine(2-) <-> Anteisoheptadecanoyllipoteichoic acid (n=24), linked, N-acetyl-D-glucosamine + 24 H+ + 24 UDP in the cytosol. anteisoheptadecanoyl-lipoteichoic acid synthesis (n=24), linked, N-acetylglucosamine substituted (EC 2.7.8.-), encoded by O5S_RS0105435.
- H+ + NADPH + UDP-N-acetyl-3-O-(1-carboxyvinyl)-D-glucosamine -> NADP+ + UDP-N-acetylmuramate in the cytosol. UDP-N-acetylenolpyruvoylglucosamine reductase (EC 1.1.1.158), encoded by murB or O5S_RS0105390.
- L-alanine + ATP + UDP-N-acetylmuramate -> ADP + H+ + phosphate + UDP-N-acetylmuramoyl-L-alanine in the cytosol. UDP-N-acetylmuramoyl-L-alanine synthetase (EC 6.3.2.8), encoded by O5S_RS0103375 or WP_016931024.1.
- ATP + D-Glutamate + UDP-N-acetylmuramoyl-L-alanine -> ADP + H+ + phosphate + UDP-N-acetylmuramoyl-L-alanyl-D-glutamate in the cytosol. UDP-N-acetylmuramoyl-L-alanyl-D-glutamate synthetase (EC 6.3.2.9), encoded by O5S_RS0102150 or murD.
- ATP + L-lysine + UDP-N-acetylmuramoyl-L-alanyl-D-glutamate <-> ADP + H+ + phosphate + UDP-N-acetylmuramoyl-L-alanyl-alpha-D-glutamyl-L-lysine in the cytosol. UDP-N-acetylmuramoyl-L-alanyl-D-glutamate:L-lysine ligase, encoded by O5S_RS0107125 or EQ029_RS06380.
- meso-2,6-Diaminoheptanedioate + ATP + UDP-N-acetylmuramoyl-L-alanyl-D-glutamate -> ADP + H+ + phosphate + UDP-N-acetylmuramoyl-L-alanyl-D-gamma-glutamyl-meso-2,6-diaminopimelate in the cytosol. UDP-N-acetylmuramoyl-L-alanyl-D-glutamyl-meso-2,6-diaminopimelate synthetase (EC 6.3.2.13), no gene assigned.
- D-Alanyl-D-alanine + ATP + UDP-N-acetylmuramoyl-L-alanyl-D-gamma-glutamyl-meso-2,6-diaminopimelate -> ADP + H+ + phosphate + UDP-N-acetylmuramoyl-L-alanyl-D-glutamyl-meso-2,6-diaminopimeloyl-D-alanyl-D-alanine in the cytosol. UDP-N-acetylmuramoyl-L-alanyl-D-glutamyl-meso-2,6-diaminopimeloyl-D-alanyl-D-alanine synthetase (EC 6.3.2.15), encoded by EQ029_RS04225.
- Farnesyl diphosphate + 8 Isopentenyl diphosphate -> 8 Diphosphate + Undecaprenyl diphosphate in the cytosol. Undecaprenyl diphosphate synthase (EC 2.5.1.31), encoded by O5S_RS0101760.
- 2-Octaprenyl-6-methoxy-1,4-benzoquinone + S-Adenosyl-L-methionine -> 2-Octaprenyl-3-methyl-6-methoxy-1,4-benzoquinone + S-Adenosyl-L-homocysteine + H+ in the cytosol. URFGTT (EC 2.1.1.-), encoded by 1134914.3.1838_13.peg or 1134914.3.559_13.peg.

Genes: O5S_RS0105435, WP_016931320.1, O5S_RS0110220, O5S_RS0110555, O5S_RS0110570, O5S_RS0110560, dltC, O5S_RS0110565, O5S_RS0107125, EQ029_RS06380, O5S_RS0102155, mraY, O5S_RS0104390, O5S_RS0100600, O5S_RS0105935, WP_011275349.1, 1134914.3.1866_5_4.peg, O5S_RS0106365, plsY, O5S_RS0101915, O5S_RS0106595, O5S_RS0110045, O5S_RS0103420, O5S_RS0109140, O5S_RS0100345, 1134914.3.178_3.peg, 1134914.3.2272_3.peg, WP_016931415.1, O5S_RS0111800, O5S_RS0104415, O5S_RS0111820, O5S_RS0110950, O5S_RS0104380, O5S_RS0110945, O5S_RS0104385, O5S_RS0102150, murD, O5S_RS0103375, WP_016931024.1, murB, O5S_RS0105390, O5S_RS0104615, EQ029_RS10240, O5S_RS0101760, EQ029_RS04225, 1134914.3.1838_13.peg, 1134914.3.559_13.peg